L-arginine biosynthesis in Bartonella clarridgeiae 73

Class: Amino-acid biosynthesis. Proteins placed by automatic annotation (unreviewed entries).

Sub-pathway: N(2)-acetyl-L-ornithine from L-glutamate
Step 1 of 4: amino-acid N-acetyltransferase (EC 2.3.1.1); glutamate N-acetyltransferase (EC 2.3.1.35). Genes: argJ (BARCL_1066, E6YIQ9)
  L-glutamate + acetyl-CoA = N-acetyl-L-glutamate + CoA + H(+) [RHEA:24292]
  N(2)-acetyl-L-ornithine + L-glutamate = N-acetyl-L-glutamate + L-ornithine [RHEA:15349]
Step 2 of 4: acetylglutamate kinase (EC 2.7.2.8). Genes: argB (BARCL_0067, E6YFW0)
  N-acetyl-L-glutamate + ATP = N-acetyl-L-glutamyl 5-phosphate + ADP [RHEA:14629]
Step 3 of 4: N-acetyl-gamma-glutamyl-phosphate reductase (EC 1.2.1.38). Genes: argC (BARCL_0829, E6YI22)
  N-acetyl-L-glutamate 5-semialdehyde + phosphate + NADP(+) = N-acetyl-L-glutamyl 5-phosphate + NADPH + H(+) [RHEA:21588]
Step 4 of 4: acetylornithine transaminase (EC 2.6.1.11). Genes: argD (BARCL_0121, E6YG14)
  N(2)-acetyl-L-ornithine + 2-oxoglutarate = N-acetyl-L-glutamate 5-semialdehyde + L-glutamate [RHEA:18049]

Sub-pathway: carbamoyl phosphate from bicarbonate
Step 1 of 1: carbamoyl-phosphate synthase (glutamine-hydrolyzing) (EC 6.3.5.5). Genes: carA (BARCL_0347, E6YGP0)
  hydrogencarbonate + L-glutamine + 2 ATP + H2O = carbamoyl phosphate + L-glutamate + 2 ADP + phosphate + 2 H(+) [RHEA:18633]
  L-glutamine + H2O = L-glutamate + NH4(+) [RHEA:15889]
Step 1 of 1: carbamoyl-phosphate synthase (glutamine-hydrolyzing) (EC 6.3.5.5); carbamoyl-phosphate synthase (ammonia) (EC 6.3.4.16). Genes: carB (BARCL_0346, E6YGN9)
  hydrogencarbonate + L-glutamine + 2 ATP + H2O = carbamoyl phosphate + L-glutamate + 2 ADP + phosphate + 2 H(+) [RHEA:18633]
  hydrogencarbonate + NH4(+) + 2 ATP = carbamoyl phosphate + 2 ADP + phosphate + 2 H(+) [RHEA:18029]

Sub-pathway: L-arginine from L-ornithine and carbamoyl phosphate
Step 2 of 3: argininosuccinate synthase (EC 6.3.4.5). Genes: argG (BARCL_0025, E6YFR8)
  L-citrulline + L-aspartate + ATP = 2-(N(omega)-L-arginino)succinate + AMP + diphosphate + H(+) [RHEA:10932]
Step 3 of 3: argininosuccinate lyase (EC 4.3.2.1). Genes: argH (BARCL_1330, E6YJG4)
  2-(N(omega)-L-arginino)succinate = fumarate + L-arginine [RHEA:24020]
